Tetrahydrofolate biosynthesis in Pararhizobium antarcticum

Class: Cofactor biosynthesis. Proteins placed by automatic annotation (unreviewed entries).

Sub-pathway: 2-amino-4-hydroxy-6-hydroxymethyl-7,8-dihydropteridine diphosphate from 7,8-dihydroneopterin triphosphate
Step 3 of 4: dihydroneopterin aldolase (EC 4.1.2.25). Genes: AX760_05205 (A0A657LPK6)
  7,8-dihydroneopterin = 6-hydroxymethyl-7,8-dihydropterin + glycolaldehyde [RHEA:10540]

Sub-pathway: 7,8-dihydrofolate from 2-amino-4-hydroxy-6-hydroxymethyl-7,8-dihydropteridine diphosphate and 4-aminobenzoate
Step 1 of 2: dihydropteroate synthase (EC 2.5.1.15). Genes: AX760_05210 (A0A657LNX2)
  (7,8-dihydropterin-6-yl)methyl diphosphate + 4-aminobenzoate = 7,8-dihydropteroate + diphosphate [RHEA:19949]
Step 2 of 2: tetrahydrofolate synthase (EC 6.3.2.17). Genes: AX760_14220 (A0A657LW04)
  (6S)-5,6,7,8-tetrahydrofolyl-(gamma-L-Glu)(n) + L-glutamate + ATP = (6S)-5,6,7,8-tetrahydrofolyl-(gamma-L-Glu)(n+1) + ADP + phosphate + H(+) [RHEA:10580]

Sub-pathway: 5,6,7,8-tetrahydrofolate from 7,8-dihydrofolate
Step 1 of 1: dihydrofolate reductase (EC 1.5.1.3). Genes: AX760_18415 (A0A657LSK4)
  (6S)-5,6,7,8-tetrahydrofolate + NADP(+) = 7,8-dihydrofolate + NADPH + H(+) [RHEA:15009]

Not placed at a step:
Other members. Genes: AX760_05200 (A0A657LQ54)
